One subsystem of 1756987.3 (emmamglass/ProbioticsAndWomensHealth), a genome-scale metabolic model of Peptoniphilus vaginalis: 12 reactions and 9 genes.
The model file names no subsystems; reactions are grouped by the subsystem or pathway that their identifiers have in BiGG, VMH, KEGG or MetaCyc, so a group may be only a fragment of its pathway.
Gene identifiers with a prefix, such as ped:ING2D1G_0962, appear to be sequence matches in KEGG and can belong to other species.

- H2O + GTP -> Formamidopyrimidine nucleoside triphosphate + H+ in the cytosol. Gtp 8,9-Hydrolase (EC 3.5.4.16), encoded by ped:ING2D1G_0962 or phar:NCTC13077_01643.
- H2O + Formamidopyrimidine nucleoside triphosphate <-> 2,5-Diaminopyrimidine nucleoside triphosphate + Formate + H+ in the cytosol. Formamidopyrimidine Nucleoside Triphosphate Amidohydrolase (EC 3.5.4.16), encoded by ped:ING2D1G_0962 or phar:NCTC13077_01643.
- 2,5-Diaminopyrimidine nucleoside triphosphate <-> 2,5-Diamino-6-(5'-triphosphoryl-3',4'-trihydroxy-2'-oxopentyl)- amino-4-oxopyrimidine in the cytosol. 2,5-Diaminopyrimidine Nucleoside Triphosphate Mutase (EC 3.5.4.16), encoded by ped:ING2D1G_0962 or phar:NCTC13077_01643.
- 2,5-Diamino-6-(5'-triphosphoryl-3',4'-trihydroxy-2'-oxopentyl)- amino-4-oxopyrimidine -> 7,8-Dihydroneopterin 3'-triphosphate + H2O in the cytosol. 2-Amino-4-Hydroxy-6-(Erythro-1,2,3-Trihydroxypropyl) Dihydropteridine Triphosphate Hydrolase (EC 3.5.4.16), encoded by ped:ING2D1G_0962 or phar:NCTC13077_01643.
- Dihydroneopterin <-> Glycolaldehyde + 6-hydroxymethyl dihydropterin in the cytosol. Dihydroneopterin Aldolase (EC 4.1.2.25), encoded by phar:NCTC13077_01641.
- 6-hydroxymethyl dihydropterin + ATP <-> 2-Amino-4-hydroxy-6-hydroxymethyl-7-8-dihydropteridinediphosphate + AMP + 2 H+ in the cytosol. 2-amino-4-hydroxy-6-hydroxymethyldihydropteridine diphosphokinase (EC 2.7.6.3), encoded by phar:NCTC13077_01641.
- ABEE + 2-Amino-4-hydroxy-6-hydroxymethyl-7-8-dihydropteridinediphosphate -> PPi + Dihydropteroate in the cytosol. (2-amino-4-hydroxy-7,8-dihydropteridin-6-yl)methyl-diphosphate:4-aminobenzoate 2-amino-4-hydroxydihydropteridine-6-methenyltransferase (EC 2.5.1.15), encoded by phar:NCTC13077_00093.
- Dihydropteroate + ATP + L-Glutamate -> Dihydrofolate + ADP + Phosphate + H+ in the cytosol. 7,8-dihydrofolate synthetase (EC 6.3.2.12, 6.3.2.17), encoded by phar:NCTC13077_01277 or phar:NCTC13077_00580.
- ABEE + 6-hydroxymethyl dihydropterin <-> H2O + Dihydropteroate in the cytosol. 2-Amino-4-hydroxy-6-hydroxymethyl-7,8-dihydropteridine:4- (EC 2.5.1.15), encoded by phar:NCTC13077_00093.
- H2O + GTP -> 8-amino-2,12,12-trihydroxy-4,4a,5a,6,9,10,11,11a,12,12a-decahydro-[1,3,2]dioxaphosphinino[4',5':5,6]pyrano[3,2-g]pteridine 2-oxide + PPi + H+ in the cytosol. Molybdenum Cofactor Biosynthesis Protein 1 (EC 4.1.99.18), encoded by tphg:FUT81_11845.
- Chorismate + L-Glutamine <-> L-Glutamate + ADC in the cytosol. Aminodeoxychorismate Synthase (EC 2.6.1.85), encoded by phar:NCTC13077_00913.
- ADC -> ABEE + Pyruvate + H+ in the cytosol. Aminodeoxychorismate Lyase (EC 4.1.3.38), encoded by phar:NCTC13077_00911.

Genes: phar:NCTC13077_01277, phar:NCTC13077_00580, ped:ING2D1G_0962, phar:NCTC13077_01643, phar:NCTC13077_01641, tphg:FUT81_11845, phar:NCTC13077_00911, phar:NCTC13077_00093, phar:NCTC13077_00913

Subsystem: Folate biosynthesis